Pathway: Systemic lupus erythematosus - Equus caballus (horse)
KEGG pathway ecb05322
Organism: Equus caballus (horse) (Eukaryotes > Animals > Mammals > Perissodactyla)
Genes are placed on KEGG's reference pathway by orthology. The organism may not use every step.
Class: Human Diseases > Immune disease

Systemic lupus erythematosus (SLE) is a prototypic autoimmune disease characterised by the production of IgG autoantibodies that are specific for self-antigens, such as DNA, nuclear proteins and certain cytoplasmic components, in association with a diverse array of clinical manifestations. The primary pathological findings in patients with SLE are those of inflammation, vasculitis, immune complex deposition, and vasculopathy. Immune complexes comprising autoantibody and self-antigen is deposited particulary in the renal glomeruli and mediate a systemic inflammatory response by activating complement or via Fc{gamma}R-mediated neutrophil and macrophage activation. Activation of complement (C5) leads to injury both through formation of the membrane attack complex (C5b-9) or by generation of the anaphylatoxin and cell activator C5a. Neutrophils and macrophages cause tissue injury by the release of oxidants and proteases.

Interactions and regulation (reference wiring, genes placed by orthology)
* Key: -> activation, -| inhibition, => induced expression, =| repressed expression, --- binding, -+- dissociation, ..> indirect effect, -/- lost interaction, ... state change.
* 100146643 [IGH] -> the complex of C1S + C1QA/C1QB/C1QC + C1R
* the complex of C1S + C1QA/C1QB/C1QC + C1R -> the complex of 100059239 [C4] + C2
* the complex of 100059239 [C4] + C2 -> LOC100060505/LOC100060539
* CD80/CD86 -> CD28
* DRA group (DRA, DRB, DQA, DQB, 100060531 [MHC2], 100060697 [MHC2], 100060770 [MHC2], 100060996 [MHC2], 100061035 [MHC2], 100061127 [MHC2], 111767457 [MHC2]) -> 111772100 [TRAV]/106783094 [TRBV]
* CD40LG -> CD40
* 100146643 [IGH] -> 100059796 [FCGR1A] group (100059796 [FCGR1A], 111773647 [FCGR1A], LOC100051733, LOC100065733, LOC100147417, LOC100051526)

Genes
* CTSG (100053921): cathepsin G [K01319; EC 3.4.21.20]
* ELANE (111774155): neutrophil elastase [K01327; EC 3.4.21.37]
* C1R (100060297): complement C1r subcomponent [K01330; EC 3.4.21.41]
* C1S (100060261): complement C1s subcomponent [K01331; EC 3.4.21.42]
* C2 (100059162): complement C2 [K01332; EC 3.4.21.43]
* TNF (100033834): tumor necrosis factor [K03156]
* CD40 (100034049): tumor necrosis factor receptor superfamily member 5 precursor [K03160]
* CD40LG (100054624): CD40 ligand isoform X1 [K03161]
* C1QA (100058097): complement C1q subcomponent subunit A [K03986]
* C1QB (100071667): complement C1q subcomponent subunit B [K03987]
* C1QC (100058056): complement C1q subcomponent subunit C [K03988]
* 100059239: complement C4-A [K03989]
* LOC100060505 (100060505): complement C3-like [K03990]
* LOC100060539 (100060539): complement C3 [K03990]
* C5 (100067655): complement C5 [K03994]
* C6 (100065952): complement component C6 [K03995]
* C7 (100066126): complement component C7 isoform X3 [K03996]
* C8A (100059461): complement component C8 alpha chain [K03997]
* C8B (100059423): complement component C8 beta chain [K03998]
* C8G (100147492): complement component C8 gamma chain isoform X1 [K03999]
* C9 (100034183): complement component C9 precursor [K04000]
* IFNG (100034181): interferon gamma precursor [K04687]
* GRIN2A (100051329): glutamate receptor ionotropic, NMDA 2A isoform X1 [K05209]
* GRIN2B (100063746): glutamate receptor ionotropic, NMDA 2B [K05210]
* CD80 (100071012): T-lymphocyte activation antigen CD80 [K05412]
* CD86 (100060767): T-lymphocyte activation antigen CD86 isoform X5 [K05413]
* IL10 (100034187): interleukin-10 precursor [K05443]
* ACTN1 (100053070): alpha-actinin-1 isoform X1 [K05699]
* ACTN4 (100066343): alpha-actinin-4 isoform X1 [K05699]
* LOC100051526 (100051526): low affinity immunoglobulin gamma Fc region receptor III-B precursor [K06463]
* CD28 (100067829): T-cell-specific surface glycoprotein CD28 [K06470]
* LOC100051733 (100051733): low affinity immunoglobulin gamma Fc region receptor II-a isoform X1 [K06472]
* LOC100065733 (100065733): low affinity immunoglobulin gamma Fc region receptor III isoform X1 [K06472]
* LOC100147417 (100147417): uncharacterized protein LOC100147417 isoform X1 [K06472]
* 100059796: LOW QUALITY PROTEIN: high affinity immunoglobulin gamma Fc receptor I [K06498]
* 111773647: high affinity immunoglobulin gamma Fc receptor I-like [K06498]
* DRA (100051944): MHC class II DR alpha chain precursor [K06752]
* DRB (100052006): MHC class II DR-beta chain precursor [K06752]
* DQA (100052063): MHC class II DQ-alpha chain [K06752]
* DQA (100052125): MHC class II DQ-alpha chain precursor [K06752]
* DQB (100052184): MHC class II DQ-beta chain precursor [K06752]
* DQA (100052249): MHC class II DQ-alpha precursor [K06752]
* DRB (100052310): MHC class II DR-beta chain precursor [K06752]
* DRB (100052364): MHC class II DR-beta chain precursor [K06752]
* DQB (100060320): MHC class II DQ-beta chain precursor [K06752]
* 100060531: HLA class II histocompatibility antigen, DQ beta 2 chain isoform X1 [K06752]
* 100060697: DLA class II histocompatibility antigen, DR-1 beta chain-like [K06752]
* 100060770: HLA class II histocompatibility antigen, DO beta chain isoform X1 [K06752]
* 100060996: HLA class II histocompatibility antigen, DM beta chain isoform X1 [K06752]
* 100061035: HLA class II histocompatibility antigen, DM alpha chain-like precursor [K06752]
* 100061127: HLA class II histocompatibility antigen, DO alpha chain [K06752]
* 111767457: DLA class II histocompatibility antigen, DR-1 beta chain-like [K06752]
* 100146643: immunoglobulin epsilon heavy chain [K06856]
* TRIM21 (100066782): E3 ubiquitin-protein ligase TRIM21 isoform X1 [K10651; EC 2.3.2.27]
* 111772100: T cell receptor alpha chain V region [K10784]
* 106783094: T-cell receptor beta chain V region [K10785]
* SNRPB (100053021): small nuclear ribonucleoprotein-associated proteins B and B' isoform X2 [K11086]
* SNRPD1 (100060367): small nuclear ribonucleoprotein D1 [K11087]
* SNRPD3 (100050121): small nuclear ribonucleoprotein Sm D3 [K11088]
* RO60 (100051140): 60 kDa SS-A/Ro ribonucleoprotein [K11089]
* SSB (100052752): lupus La protein [K11090]
* H2AC17 (100052624): histone H2A type 1 [K11251]
* H2AC16 (100052837): histone H2A type 1 [K11251]
* H2AC15 (100052942): histone H2A type 1-D [K11251]
* H2AC4 (100053105): histone H2A type 1 [K11251]
* H2AC5 (100053206): histone H2A type 1-E [K11251]
* H2AC12 (100053325): histone H2A type 1-H [K11251]
* H2AC11 (100053378): histone H2A type 1 [K11251]
* H2AC6 (100053545): histone H2A type 1-C [K11251]
* H2AC8 (100053897): histone H2A type 1-B/E [K11251]
* H2AC7 (100053994): histone H2A type 1-D [K11251]
* H2AC19 (100054058): histone H2A type 2-A [K11251]
* H2AC18P (100054113): LOW QUALITY PROTEIN: histone H2A type 2-A-like [K11251]
* H2AC9 (100054146): histone H2A type 1-E [K11251]
* H2AC10 (100054424): histone H2A type 1-D [K11251]
* H2AL3 (100055360): histone H2A-Bbd type 1 [K11251]
* H2AC20 (100058587): histone H2A type 2-C [K11251]
* H2AC25 (100061017): histone H2A type 3 [K11251]
* MACROH2A1 (100062747): core histone macro-H2A.1 isoform X1 [K11251]
* H2AC13 (100063021): histone H2A type 1-H [K11251]
* MACROH2A2 (100063355): core histone macro-H2A.2 isoform X1 [K11251]
* H2AZ1 (100146489): histone H2A.Z [K11251]
* H2AC14 (100147394): histone H2A type 1 [K11251]
* H2AZ2 (100629965): histone H2A.V [K11251]
* H2AB3 (102149092): histone H2A-Bbd type 2/3 [K11251]
* H2AJ (102150778): histone H2A.J [K11251]
* H2AC21 (106783189): histone H2A type 2-B [K11251]
* 111771533: histone H2A-Bbd type 2/3-like [K11251]
* H2AL1Q (111771537): histone H2A-Bbd type 1-like [K11251]
* H2AB1 (111771646): histone H2A-Bbd type 2/3-like [K11251]
* H2AX (111774230): histone H2AX [K11251]
* H2BC17 (100052568): histone H2B type 2-E [K11252]
* H2BC1 (100052703): histone H2B type 1-A [K11252]
* H2BC15 (100052889): histone H2B type 1-N [K11252]
* H2BC3 (100053156): histone H2B type 1-B [K11252]
* H2BC13 (100053181): LOW QUALITY PROTEIN: putative histone H2B type 2-D [K11252]
* H2BC12 (100053279): histone H2B type 1-K [K11252]
* H2BC11 (100053472): histone H2B type 1-J [K11252]
* H2BC4 (100053499): histone H2B type 1 [K11252]
* H2BC5 (100053645): histone H2B type 1-M [K11252]
* H2BC6 (100053695): histone H2B type 1 [K11252]
* H2BC8 (100053847): histone H2B type 1 [K11252]
* H2BC20 (100053968): histone H2B type 2-E [K11252]
* H2BW4 (100053978): late histone H2B.L4-like [K11252]
* H2BC19 (100054015): histone H2B type 2-E [K11252]
* H2BW2 (100054123): late histone H2B.L4-like [K11252]
* H2BC25 (100054193): histone H2B type 2-E-like [K11252]
* H2BC21 (100054211): histone H2B type 2-E [K11252]
* H2BC10 (100054473): histone H2B type 1 [K11252]
* H2BC18 (100059737): histone H2B type 2-F [K11252]
* H2BC27 (100060980): histone H2B type 3-A [K11252]
* H2BC16 (100062934): histone H2B type 2-E [K11252]
* H2BC7 (100068222): histone H2B type 1 [K11252]
* H2BC9 (100068321): histone H2B type 1-L [K11252]
* H2BL1 (100073295): histone H2B subacrosomal variant [K11252]
* LOC100147687 (100147687): histone H2B-like [K11252]
* H2BC26 (102150902): histone H2B type 3-B [K11252]
* H2BK1 (102150908): late histone H2B.L4-like [K11252]
* H2BW1 (111771477): late histone H2B.L4-like [K11252]
* 111772364: late histone H2B.L4-like [K11252]
* LOC111772365 (111772365): late histone H2B.L4-like [K11252]
* H3C11 (100052783): histone H3.1 [K11253]
* H3C2 (100053065): histone H3.1 [K11253]
* H3C3 (100053259): histone H3.1 [K11253]
* H4C19 (100054236): uncharacterized protein LOC100054236 [K11253]
* H3C7 (100054378): uncharacterized protein LOC100054378 [K11253]
* H3-3A (100054462): histone H3.3 [K11253]
* 100059700: histone H3 [K11253]
* H3-4 (100061535): histone H3.1 [K11253]
* H3C1 (100068151): histone H3.1 [K11253]
* H3C4 (102149722): histone H3.1-like [K11253]
* 106782249: LOW QUALITY PROTEIN: histone H3.1 [K11253]
* H3C5 (106782280): histone H3.1 [K11253]
* H3C15 (111773533): LOW QUALITY PROTEIN: histone H3 [K11253]
* 111774036: histone H3.3 [K11253]
* H4C13 (100052511): histone H4 [K11254]
* H4C1 (100053018): histone H4 [K11254]
* H4C3 (100053403): histone H4 [K11254]
* H4C14 (100054164): histone H4 [K11254]
* H4C15 (100054253): LOW QUALITY PROTEIN: histone H4 [K11254]
* H4C7 (100054332): histone H4 [K11254]
* H4C8 (100054521): histone H4 [K11254]
* H4C16 (100063835): histone H4 [K11254]
* H4C11 (100630823): histone H4 [K11254]
* H4C2 (102148494): histone H4-like [K11254]
* H4C4 (106782239): histone H4 [K11254]
* H4C9 (106782250): histone H4 [K11254]
